Organism: Utricularia gibba
Source: MapMan bin assignment (PLAZA 5.0)

Exocyst complex (30):
unitig_0.g2190, unitig_0.g2578, unitig_0.g673, unitig_0.g697, unitig_21.g20321, unitig_21.g20340, unitig_26.g10418, unitig_26.g9826, unitig_32.g11015, unitig_32.g11670, unitig_32.g11671, unitig_46.g18008, unitig_46.g18603, unitig_578.g16045, unitig_578.g16356, unitig_60.g25558, unitig_62.g23384, unitig_736.g22436, unitig_744.g24468, unitig_744.g24568, unitig_747.g21905, unitig_747.g22022, unitig_748.g7478, unitig_748.g8766, unitig_8.g2946,
unitig_8.g3562, unitig_88.g27697, unitig_899.g15091, unitig_899.g15098, unitig_899.g15621

Exocytosis regulation (11):
unitig_22.g6745 unitig_747.g21936 unitig_8.g3057 unitig_699.g19558 unitig_26.g9941 unitig_22.g6270 unitig_699.g19557 unitig_62.g23085 unitig_8.g3120 unitig_8.g3058 unitig_0.g2837

Secretory (5):
unitig_0.g1112, unitig_22.g6851, unitig_26.g9160, unitig_52.g17271, unitig_8.g3424

MapMan bin: Vesicle trafficking > exocytic trafficking
Identifier: 22.5
Parent bin: Vesicle trafficking
Child terms with annotated genes: Vesicle trafficking > exocytic trafficking > Exocyst complex (30); Vesicle trafficking > exocytic trafficking > exocytosis regulation (11); Vesicle trafficking > exocytic trafficking > secretory vesicle trafficking (5)
